Propanoyl-CoA degradation in Sphingomonas adhaesiva

Class: Metabolic intermediate metabolism. Proteins placed by automatic annotation (unreviewed entries).

Sub-pathway: succinyl-CoA from propanoyl-CoA
Step 1 of 3: propionyl-CoA carboxylase (EC 6.4.1.3). Genes: COA07_07665 (A0A2A4I5Z8)
  propanoyl-CoA + hydrogencarbonate + ATP = (S)-methylmalonyl-CoA + ADP + phosphate + H(+) [RHEA:23720]
